L-homocysteine biosynthesis in Thermoflexibacter ruber

Class: Amino-acid biosynthesis. Proteins placed by automatic annotation (unreviewed entries).

Sub-pathway: L-homocysteine from S-adenosyl-L-homocysteine
Step 1 of 1: adenosylhomocysteinase (EC 3.13.2.1). Genes: ahcY (SAMN04488541_101121, A0A1I2ESG5)
  S-adenosyl-L-homocysteine + H2O = L-homocysteine + adenosine [RHEA:21708]
